Pathway: alpha-Linolenic acid metabolism - Agromyces larvae
KEGG pathway alav00592
Organism: Agromyces larvae (Prokaryotes > Bacteria > Actinomycetota > Agromyces)
Derived from the reference map by orthology, which does not show that the pathway is active here.
Class: Metabolism > Lipid metabolism

## Reactions
- OPC8-CoA => trans-2-Enoyl-OPC8-CoA. OPC8-CoA + FAD <=> trans-2-Enoyl-OPC8-CoA + FADH2 (R07888, EC 1.3.3.6). Catalysed by acyl-CoA oxidase: MTO99_11285.
- 3-Oxo-OPC8-CoA => OPC6-CoA. OPC6-CoA + Acetyl-CoA <=> CoA + 3-Oxo-OPC8-CoA (R07891, EC 2.3.1.16). Catalysed by acetyl-CoA acyltransferase: MTO99_01060, MTO99_05695.
- OPC6-CoA => trans-2-Enoyl-OPC6-CoA. OPC6-CoA + FAD <=> trans-2-Enoyl-OPC6-CoA + FADH2 (R07892, EC 1.3.3.6). Catalysed by acyl-CoA oxidase: MTO99_11285.
- 3-Oxo-OPC6-CoA => OPC4-CoA. OPC4-CoA + Acetyl-CoA <=> CoA + 3-Oxo-OPC6-CoA (R07895, EC 2.3.1.16). Catalysed by acetyl-CoA acyltransferase: MTO99_01060, MTO99_05695.
- OPC4-CoA => trans-2-Enoyl-OPC4-CoA. OPC4-CoA + FAD <=> trans-2-Enoyl-OPC4-CoA + FADH2 (R07896, EC 1.3.3.6). Catalysed by acyl-CoA oxidase: MTO99_11285.
- 3-Oxo-OPC4-CoA => (+)-7-Isojasmonic acid CoA. (+)-7-Isojasmonic acid CoA + Acetyl-CoA <=> CoA + 3-Oxo-OPC4-CoA (R07899, EC 2.3.1.16). Catalysed by acetyl-CoA acyltransferase: MTO99_01060, MTO99_05695.
